One subsystem of Photobacterium_sp__A22_bc66__testmultiplegenomes_RAST_fbamodel_SEED_model (TheMEMOLab/SalmonMicrobialGenomeAtlas_SMGA), a genome-scale metabolic model of Photobacterium sp.: 6 reactions and 13 genes.
The model file names no subsystems; reactions are grouped by the subsystem or pathway that their identifiers have in BiGG, VMH, KEGG or MetaCyc, so a group may be only a fragment of its pathway.

reaction | equation | compartment | EC | gene rule | PMID
gamma-L-Glutamyl-L-cysteine:glycine ligase (ADP-forming) | ATP + Glycine + gamma-Glutamylcysteine → ADP + Phosphate + GSH + H+ | cytosol_0 | 6.3.2.3 | Photobacterium_sp._A22_bc66__testmultiplegenomes.RAST.CDS.865 | -
Glutathione:hydrogen-peroxide oxidoreductase | H2O2 + 2 GSH → 2 H2O + Oxidized glutathione | cytosol_0 | 1.11.1.9 | Photobacterium_sp._A22_bc66__testmultiplegenomes.RAST.CDS.5315 or Photobacterium_sp._A22_bc66__testmultiplegenomes.RAST.CDS.5314 | -
glutathione gamma glutamylaminopeptidase | H2O + GSH ⇌ L-Glutamate + Cys-Gly | cytosol_0 | 2.3.2.2, 3.4.19.13 | Photobacterium_sp._A22_bc66__testmultiplegenomes.RAST.CDS.277 | -
L-Glutamate:L-cysteine gamma-ligase (ADP-forming) | ATP + L-Glutamate + L-Cysteine → ADP + Phosphate + H+ + gamma-Glutamylcysteine | cytosol_0 | 6.3.2.2 | Photobacterium_sp._A22_bc66__testmultiplegenomes.RAST.CDS.938 | -
L cysteinylglycine dipeptidase | H2O + Cys-Gly ⇌ Glycine + L-Cysteine | cytosol_0 | 3.4.11.1, 3.4.11.2, 3.4.11.23 | Photobacterium_sp._A22_bc66__testmultiplegenomes.RAST.CDS.1001 or Photobacterium_sp._A22_bc66__testmultiplegenomes.RAST.CDS.4519 or Photobacterium_sp._A22_bc66__testmultiplegenomes.RAST.CDS.2234 or Photobacterium_sp._A22_bc66__testmultiplegenomes.RAST.CDS.3503 or Photobacterium_sp._A22_bc66__testmultiplegenomes.RAST.CDS.4519 or (Photobacterium_sp._A22_bc66__testmultiplegenomes.RAST.CDS.3258 or Photobacterium_sp._A22_bc66__testmultiplegenomes.RAST.CDS.3256 or Photobacterium_sp._A22_bc66__testmultiplegenomes.RAST.CDS.3257) | -
glutathione:NADP+ oxidoreductase | NADP + 2 GSH → NADPH + H+ + Oxidized glutathione | cytosol_0 | 1.6.4.2, 1.8.1.7 | Photobacterium_sp._A22_bc66__testmultiplegenomes.RAST.CDS.315 | -

Subsystem: Glutathione metabolism